Organism: Zoysia japonica ssp. nagirizaki
Source: MapMan bin assignment (PLAZA 5.0)

Genes assigned to this bin (2):
- Zjn_sc00043.1.g03315.1.br
- Zjn_sc00043.1.g03320.1.sm.mkhc

MapMan bin: Nucleotide metabolism > purines > ribonucleotide (RN) anabolism > aminoimidazole RN carboxylase
Identifier: 6.1.1.6
Parent bin: Nucleotide metabolism > purines > ribonucleotide (RN) anabolism
